L-arginine biosynthesis in Paracidovorax anthurii

Class: Amino-acid biosynthesis. Proteins placed by automatic annotation (unreviewed entries).

Sub-pathway: N(2)-acetyl-L-ornithine from L-glutamate
Step 1 of 4: amino-acid N-acetyltransferase (EC 2.3.1.1). Genes: argA (AX018_10313, A0A328YX61)
  L-glutamate + acetyl-CoA = N-acetyl-L-glutamate + CoA + H(+) [RHEA:24292]
Step 1 of 4: amino-acid N-acetyltransferase (EC 2.3.1.1); glutamate N-acetyltransferase (EC 2.3.1.35). Genes: argJ (AX018_101253, A0A328ZDP7)
  L-glutamate + acetyl-CoA = N-acetyl-L-glutamate + CoA + H(+) [RHEA:24292]
  N(2)-acetyl-L-ornithine + L-glutamate = N-acetyl-L-glutamate + L-ornithine [RHEA:15349]
Step 2 of 4: acetylglutamate kinase (EC 2.7.2.8). Genes: argB (AX018_102025, A0A328ZG74)
  N-acetyl-L-glutamate + ATP = N-acetyl-L-glutamyl 5-phosphate + ADP [RHEA:14629]
Step 3 of 4: N-acetyl-gamma-glutamyl-phosphate reductase (EC 1.2.1.38). Genes: argC (AX018_101111, A0A328ZGC2)
  N-acetyl-L-glutamate 5-semialdehyde + phosphate + NADP(+) = N-acetyl-L-glutamyl 5-phosphate + NADPH + H(+) [RHEA:21588]
Step 4 of 4: acetylornithine transaminase (EC 2.6.1.11). Genes: argD (AX018_10099, A0A328ZPN2)
  N(2)-acetyl-L-ornithine + 2-oxoglutarate = N-acetyl-L-glutamate 5-semialdehyde + L-glutamate [RHEA:18049]

Sub-pathway: carbamoyl phosphate from bicarbonate
Step 1 of 1: carbamoyl-phosphate synthase (glutamine-hydrolyzing) (EC 6.3.5.5). Genes: carA (AX018_101327, A0A328ZCE6)
  hydrogencarbonate + L-glutamine + 2 ATP + H2O = carbamoyl phosphate + L-glutamate + 2 ADP + phosphate + 2 H(+) [RHEA:18633]
  L-glutamine + H2O = L-glutamate + NH4(+) [RHEA:15889]
Step 1 of 1: carbamoyl-phosphate synthase (glutamine-hydrolyzing) (EC 6.3.5.5); carbamoyl-phosphate synthase (ammonia) (EC 6.3.4.16). Genes: carB (AX018_101328, A0A328ZCR6)
  hydrogencarbonate + L-glutamine + 2 ATP + H2O = carbamoyl phosphate + L-glutamate + 2 ADP + phosphate + 2 H(+) [RHEA:18633]
  hydrogencarbonate + NH4(+) + 2 ATP = carbamoyl phosphate + 2 ADP + phosphate + 2 H(+) [RHEA:18029]

Sub-pathway: L-arginine from L-ornithine and carbamoyl phosphate
Step 1 of 3: ornithine carbamoyltransferase (EC 2.1.3.3). Genes: AX018_100910 (A0A328ZF60)
  carbamoyl phosphate + L-ornithine = L-citrulline + phosphate + H(+) [RHEA:19513]
Step 2 of 3: argininosuccinate synthase (EC 6.3.4.5). Genes: argG (AX018_100471, A0A328ZRX7)
  L-citrulline + L-aspartate + ATP = 2-(N(omega)-L-arginino)succinate + AMP + diphosphate + H(+) [RHEA:10932]
Step 3 of 3: argininosuccinate lyase (EC 4.3.2.1). Genes: argH (AX018_10753, A0A328YLF8)
  2-(N(omega)-L-arginino)succinate = fumarate + L-arginine [RHEA:24020]
